Protein homeostasis > ubiquitin-proteasome system > ubiquitin-fold protein conjugation > UFM conjugation
Setaria italica, MapMan bin assignment (PLAZA 5.0)

Identifier: 19.2.2.6
Parent bin: Protein homeostasis > ubiquitin-proteasome system > ubiquitin-fold protein conjugation
Child terms with annotated genes: Protein homeostasis > ubiquitin-proteasome system > ubiquitin-fold protein conjugation > UFM conjugation > ubiquitin-fold protein (UFM) (1); Protein homeostasis > ubiquitin-proteasome system > ubiquitin-fold protein conjugation > UFM conjugation > UFM-activating E1 protein (1); Protein homeostasis > ubiquitin-proteasome system > ubiquitin-fold protein conjugation > UFM conjugation > UFM-conjugation E2 protein (1); Protein homeostasis > ubiquitin-proteasome system > ubiquitin-fold protein conjugation > UFM conjugation > UFM-ligase E3 protein (1)

Protein homeostasis > ubiquitin-proteasome system > ubiquitin-fold protein conjugation > UFM conjugation > ubiquitin-fold protein (UFM) (1):
- Seita.5G462200

Protein homeostasis > ubiquitin-proteasome system > ubiquitin-fold protein conjugation > UFM conjugation > UFM-activating E1 protein (1):
Seita.1G167900

Protein homeostasis > ubiquitin-proteasome system > ubiquitin-fold protein conjugation > UFM conjugation > UFM-conjugation E2 protein (1):
- Seita.9G466900

Protein homeostasis > ubiquitin-proteasome system > ubiquitin-fold protein conjugation > UFM conjugation > UFM-ligase E3 protein (1):
- Seita.3G041300
